Tetrahydrofolate interconversion in Solanum lycopersicum

Class: One-carbon metabolism. Proteins placed by automatic annotation (unreviewed entries).

Member: glycine hydroxymethyltransferase (EC 2.1.2.1). Genes: LOC101250548 (A0A3Q7EQD7), LOC101254439 (A0A3Q7FCE4), LOC101264818 (A0A3Q7G863), LOC101256090 (A0A3Q7GNF6), LOC101263138 (A0A3Q7HN29), LOC101267301 (A0A3Q7JDH2), LOC101259725 (A0A3Q7JE99)
  (6R)-5,10-methylene-5,6,7,8-tetrahydrofolate + glycine + H2O = (6S)-5,6,7,8-tetrahydrofolate + L-serine [RHEA:15481]
Member: methylenetetrahydrofolate reductase (NADH) (EC 1.5.1.54); methylenetetrahydrofolate reductase [NAD(P)H] (EC 1.5.1.20). Genes: Solyc05g055730.3 (A0A3Q7GLC6), LOC101255258 (A0A3Q7IQV2)
  (6S)-5-methyl-5,6,7,8-tetrahydrofolate + NAD(+) = (6R)-5,10-methylene-5,6,7,8-tetrahydrofolate + NADH + H(+) [RHEA:19821]
Member: formate--tetrahydrofolate ligase (EC 6.3.4.3). Genes: LOC101265950 (A0A3Q7E824)
  (6S)-5,6,7,8-tetrahydrofolate + formate + ATP = (6R)-10-formyltetrahydrofolate + ADP + phosphate [RHEA:20221]
